Oryza sativa japonica: enzymatic reactions outside pathways, EC 7.4

Source: OryzaCyc

Reactions:
- General-Protein-Substrates + ATP + H2O => General-Protein-Substrates + ADP + phosphate + H+ (EC 7.4.2.8; 3.6.3.50-RXN)
   enzyme: protein-secreting ATPase, encoded by Os06g0298500
